A KEGG organism pathway
Organism: Shigella dysenteriae 1617 (serotype 1) (Prokaryotes > Bacteria > Enterobacteria > Shigella)
Projected from a reference pathway through KEGG orthologs, so not all of it need apply to this organism.

Reaction sequence 1 (genes listed for only part of it):
1. GTP => Formamidopyrimidine nucleoside triphosphate. GTP + H2O <=> Formamidopyrimidine nucleoside triphosphate (R00428, EC 3.5.4.16). Catalysed by GTP cyclohydrolase IA: Asd1617_02867.
2. Formamidopyrimidine nucleoside triphosphate => 2,5-Diaminopyrimidine nucleoside triphosphate. Formamidopyrimidine nucleoside triphosphate + H2O <=> 2,5-Diaminopyrimidine nucleoside triphosphate + Formate (R05046, EC 3.5.4.16). Catalysed by GTP cyclohydrolase IA: Asd1617_02867.
3. 2,5-Diaminopyrimidine nucleoside triphosphate <=> 2,5-Diamino-6-(5'-triphosphoryl-3',4'-trihydroxy-2'-oxopentyl)-amino-4-oxopyrimidine (R05048, EC 3.5.4.16). Catalysed by GTP cyclohydrolase IA: Asd1617_02867.
4. 2,5-Diamino-6-(5'-triphosphoryl-3',4'-trihydroxy-2'-oxopentyl)-amino-4-oxopyrimidine => 7,8-Dihydroneopterin 3'-triphosphate. 7,8-Dihydroneopterin 3'-triphosphate + H2O <=> 2,5-Diamino-6-(5'-triphosphoryl-3',4'-trihydroxy-2'-oxopentyl)-amino-4-oxopyrimidine (R04639, EC 3.5.4.16). Catalysed by GTP cyclohydrolase IA: Asd1617_02867.
5. 7,8-Dihydroneopterin 3'-triphosphate => Dihydroneopterin phosphate. 7,8-Dihydroneopterin 3'-triphosphate + H2O <=> Dihydroneopterin phosphate + Diphosphate (R04638, EC 3.6.1.67). Catalysed by dihydroneopterin triphosphate diphosphatase: Asd1617_01486.
6. Dihydroneopterin phosphate => 7,8-Dihydroneopterin. Reaction R04621. No gene is listed for this step.
  Alternative to steps 5-6: 7,8-Dihydroneopterin 3'-triphosphate => 7,8-Dihydroneopterin. 7,8-Dihydroneopterin 3'-triphosphate + 3 H2O <=> 7,8-Dihydroneopterin + 3 Orthophosphate (R04620, EC 3.1.3.1). Catalysed by alkaline phosphatase: Asd1617_00464.
7. 7,8-Dihydroneopterin => 6-(Hydroxymethyl)-7,8-dihydropterin. 7,8-Dihydroneopterin <=> Glycolaldehyde + 6-(Hydroxymethyl)-7,8-dihydropterin (R03504, EC 4.1.2.25). Catalysed by 7,8-dihydroneopterin aldolase/epimerase/oxygenase: Asd1617_04325.
8. 6-(Hydroxymethyl)-7,8-dihydropterin => 6-Hydroxymethyl-7,8-dihydropterin diphosphate. ATP + 6-(Hydroxymethyl)-7,8-dihydropterin <=> AMP + 6-Hydroxymethyl-7,8-dihydropterin diphosphate (R03503, EC 2.7.6.3). Catalysed by 2-amino-4-hydroxy-6-hydroxymethyldihydropteridine diphosphokinase: Asd1617_00190.
9. From the product of step 7: 6-(Hydroxymethyl)-7,8-dihydropterin => Dihydropteroate. 6-(Hydroxymethyl)-7,8-dihydropterin + 4-Aminobenzoate <=> Dihydropteroate + H2O (R03066, EC 2.5.1.15). Catalysed by dihydropteroate synthase: Asd1617_04467.
10. From the product of step 8: 6-Hydroxymethyl-7,8-dihydropterin diphosphate => Dihydropteroate. 6-Hydroxymethyl-7,8-dihydropterin diphosphate + 4-Aminobenzoate <=> Diphosphate + Dihydropteroate (R03067, EC 2.5.1.15). Catalysed by dihydropteroate synthase: Asd1617_04467.
11. Dihydropteroate => Dihydrofolate. ATP + Dihydropteroate + L-Glutamate <=> ADP + Orthophosphate + Dihydrofolate (R02237, EC 6.3.2.12, 6.3.2.17). Catalysed by dihydrofolate synthase / folylpolyglutamate synthase: Asd1617_03386.
12. Dihydrofolate <=> Tetrahydrofolate. Tetrahydrofolate + NAD+ <=> Dihydrofolate + NADH + H+ (R00936, EC 1.5.1.3). Catalysed by dihydrofolate reductase: Asd1617_00081; dihydromonapterin reductase / dihydrofolate reductase: Asd1617_02070. Alternatively: Tetrahydrofolate + NADP+ <=> Dihydrofolate + NADPH + H+ (R00939, EC 1.5.1.3). Catalysed by dihydrofolate reductase: Asd1617_00081; dihydromonapterin reductase / dihydrofolate reductase: Asd1617_02070.

Reaction sequence 2:
1. GTP => Formamidopyrimidine nucleoside triphosphate. Reaction R00428 (Asd1617_02867), as in step 1 of reaction sequence 1.
2. Formamidopyrimidine nucleoside triphosphate => 2,5-Diaminopyrimidine nucleoside triphosphate. Reaction R05046 (Asd1617_02867), as in step 2 of reaction sequence 1.
3. 2,5-Diaminopyrimidine nucleoside triphosphate => 2,5-Diamino-6-(5'-triphosphoryl-3',4'-trihydroxy-2'-oxopentyl)-amino-4-oxopyrimidine. Reaction R05048 (Asd1617_02867), as in step 3 of reaction sequence 1.
4. 2,5-Diamino-6-(5'-triphosphoryl-3',4'-trihydroxy-2'-oxopentyl)-amino-4-oxopyrimidine => 7,8-Dihydroneopterin 3'-triphosphate. Reaction R04639 (Asd1617_02867), as in step 4 of reaction sequence 1.
5. 7,8-Dihydroneopterin 3'-triphosphate => 6-Carboxy-5,6,7,8-tetrahydropterin. 7,8-Dihydroneopterin 3'-triphosphate + H2O <=> 6-Carboxy-5,6,7,8-tetrahydropterin + Acetaldehyde + Triphosphate (R09959, EC 4.1.2.50). Catalysed by 6-pyruvoyltetrahydropterin/6-carboxytetrahydropterin synthase: Asd1617_03974.
6. 6-Carboxy-5,6,7,8-tetrahydropterin => 7-Carboxy-7-carbaguanine. 6-Carboxy-5,6,7,8-tetrahydropterin <=> 7-Carboxy-7-carbaguanine + Ammonia (R10002, EC 4.3.99.3). Catalysed by 7-carboxy-7-deazaguanine synthase: Asd1617_03996, Asd1617_03997.
7. 7-Carboxy-7-carbaguanine => 7-Cyano-7-carbaguanine. 2 ATP + Ammonia + 7-Carboxy-7-carbaguanine <=> 2 AMP + 2 Diphosphate + 7-Cyano-7-carbaguanine (R09978, EC 6.3.4.20). Catalysed by 7-cyano-7-deazaguanine synthase: Asd1617_00357.
8. 7-Cyano-7-carbaguanine => 7-Aminomethyl-7-carbaguanine. 7-Aminomethyl-7-carbaguanine + 2 NADP+ <=> 7-Cyano-7-carbaguanine + 2 NADPH + 2 H+ (R07605, EC 1.7.1.13). Catalysed by 7-cyano-7-deazaguanine reductase: Asd1617_04039.

Reaction sequence 3:
1. GTP => (8S)-3',8-Cyclo-7,8-dihydroguanosine 5'-triphosphate. GTP + S-Adenosyl-L-methionine + Reduced acceptor <=> (8S)-3',8-Cyclo-7,8-dihydroguanosine 5'-triphosphate + 5'-Deoxyadenosine + L-Methionine + Acceptor (R09394, EC 4.1.99.22). Catalysed by GTP 3',8-cyclase: Asd1617_01037.
2. (8S)-3',8-Cyclo-7,8-dihydroguanosine 5'-triphosphate => Precursor Z. (8S)-3',8-Cyclo-7,8-dihydroguanosine 5'-triphosphate + H2O <=> Precursor Z + Diphosphate (R11372, EC 4.6.1.17). Catalysed by cyclic pyranopterin monophosphate synthase: Asd1617_01035.
3. Precursor Z => Molybdopterin. Precursor Z + 2 Thiocarboxy-[sulfur-carrier protein] <=> Molybdopterin + 2 Sulfur-carrier protein (R09395, EC 2.8.1.12). Catalysed by molybdopterin synthase catalytic subunit: Asd1617_01033.
4. Molybdopterin => Adenylated molybdopterin. ATP + Molybdopterin <=> Diphosphate + Adenylated molybdopterin (R09726, EC 2.7.7.75). Catalysed by molybdopterin adenylyltransferase: Asd1617_01036; molybdopterin adenylyltransferase: Asd1617_00010.
5. Adenylated molybdopterin => Molybdoenzyme molybdenum cofactor. Adenylated molybdopterin + Molybdate <=> Molybdoenzyme molybdenum cofactor + AMP + H2O (R09735, EC 2.10.1.1). Catalysed by molybdopterin molybdotransferase: Asd1617_00949.

Further reactions:
  GTP => 2,5-Diamino-6-(5-phospho-D-ribosylamino)pyrimidin-4(3H)-one. GTP + 4 H2O <=> Formate + 2,5-Diamino-6-(5-phospho-D-ribosylamino)pyrimidin-4(3H)-one + 2 Orthophosphate (R00425, EC 3.5.4.25). Catalysed by GTP cyclohydrolase II: Asd1617_01775.
  7,8-Dihydroneopterin 3'-triphosphate => 6-Pyruvoyltetrahydropterin. 7,8-Dihydroneopterin 3'-triphosphate <=> 6-Pyruvoyltetrahydropterin + Triphosphate (R04286, EC 4.2.3.12). Catalysed by 6-pyruvoyltetrahydropterin/6-carboxytetrahydropterin synthase: Asd1617_03974.
  7,8-Dihydroneopterin 3'-triphosphate <=> 7,8-Dihydromonapterin 3'-triphosphate (R11082, EC 5.1.99.7). Catalysed by D-erythro-7,8-dihydroneopterin triphosphate epimerase: Asd1617_03367.
  7,8-Dihydroneopterin => 7,8-Dihydroxanthopterin. 7,8-Dihydroneopterin + Oxygen <=> 7,8-Dihydroxanthopterin + Formate + Glycolaldehyde (R11037, EC 1.13.11.81). Catalysed by 7,8-dihydroneopterin aldolase/epimerase/oxygenase: Asd1617_04325.
  7,8-Dihydroneopterin <=> 7,8-Dihydromonapterin (R11073, EC 5.1.99.8). Catalysed by 7,8-dihydroneopterin aldolase/epimerase/oxygenase: Asd1617_04325.
  7,8-Dihydromonapterin => 5,6,7,8-Tetrahydromonapterin. 5,6,7,8-Tetrahydromonapterin + NADP+ <=> 7,8-Dihydromonapterin + NADPH + H+ (R11019, EC 1.5.1.50). Catalysed by dihydromonapterin reductase / dihydrofolate reductase: Asd1617_02070.
  Dihydrofolate <=> Folate. Dihydrofolate + NAD+ <=> Folate + NADH + H+ (R02235, EC 1.5.1.3). Catalysed by dihydrofolate reductase: Asd1617_00081.
  Folate => Tetrahydrofolate. Tetrahydrofolate + 2 NAD+ <=> Folate + 2 NADH + 2 H+ (R00937, EC 1.5.1.3). Catalysed by dihydrofolate reductase: Asd1617_00081.
  Tetrahydrofolate <=> THF-L-glutamate. ATP + Tetrahydrofolate + L-Glutamate <=> ADP + Orthophosphate + THF-L-glutamate (R00942, EC 6.3.2.17). Catalysed by dihydrofolate synthase / folylpolyglutamate synthase: Asd1617_03386.
  Folate => Tetrahydrofolate. Tetrahydrofolate + 2 NADP+ <=> Folate + 2 NADPH + 2 H+ (R00940, EC 1.5.1.3). Catalysed by dihydrofolate reductase: Asd1617_00081.
  Dihydrofolate <=> Folate. Dihydrofolate + NADP+ <=> Folate + NADPH + H+ (R02236, EC 1.5.1.3). Catalysed by dihydrofolate reductase: Asd1617_00081.
  7,8-Dihydrobiopterin => Tetrahydrobiopterin. Tetrahydrobiopterin + NADP+ <=> 7,8-Dihydrobiopterin + NADPH + H+ (R11765, EC 1.5.1.3). Catalysed by dihydrofolate reductase: Asd1617_00081.
  Molybdoenzyme molybdenum cofactor => Guanylyl molybdenum cofactor. Molybdoenzyme molybdenum cofactor + GTP <=> Guanylyl molybdenum cofactor + Diphosphate (R11581, EC 2.7.7.77). Catalysed by molybdenum cofactor guanylyltransferase: Asd1617_05115.
  Chorismate => 4-Amino-4-deoxychorismate. Chorismate + L-Glutamine <=> 4-Amino-4-deoxychorismate + L-Glutamate (R01716, EC 2.6.1.85). Catalysed by para-aminobenzoate synthetase component II: Asd1617_04645; para-aminobenzoate synthetase component I: Asd1617_02293.
  4-Amino-4-deoxychorismate => 4-Aminobenzoate. 4-Amino-4-deoxychorismate <=> 4-Aminobenzoate + Pyruvate (R05553, EC 4.1.3.38). Catalysed by 4-amino-4-deoxychorismate lyase: Asd1617_02758.
  THF-polyglutamate <=> THF-polyglutamate. ATP + THF-polyglutamate(n) + L-Glutamate <=> ADP + Orthophosphate + THF-polyglutamate(n+1) (R04241, EC 6.3.2.17). Catalysed by dihydrofolate synthase / folylpolyglutamate synthase: Asd1617_03386.

Compounds on the reference map, across all species:
GTP; Tetrahydrofolate; 5-Phospho-alpha-D-ribose 1-diphosphate; 4-Hydroxybenzoate; Chorismate; Glycolaldehyde; Dihydrobiopterin; Tetrahydrobiopterin; Dihydrofolate; Folate; 4-Aminobenzoate; Sepiapterin; Dihydropteroate; 5,6,7,8-Tetrahydromethanopterin; 6-(Hydroxymethyl)-7,8-dihydropterin; 2,5-Diamino-6-(5-phospho-D-ribosylamino)pyrimidin-4(3H)-one; Pyrimidodiazepine; 7,8-Dihydrobiopterin; THF-polyglutamate; 6-Pyruvoyltetrahydropterin; 6-Lactoyl-5,6,7,8-tetrahydropterin; 6-Hydroxymethyl-7,8-dihydropterin diphosphate; 7,8-Dihydroneopterin; 7,8-Dihydroneopterin 3'-triphosphate; Formamidopyrimidine nucleoside triphosphate; 2,5-Diaminopyrimidine nucleoside triphosphate; Molybdopterin; Dihydroneopterin phosphate; Neopterin; 7,8-Dihydromethanopterin; 2,5-Diamino-6-(5'-triphosphoryl-3',4'-trihydroxy-2'-oxopentyl)-amino-4-oxopyrimidine; Biopterin; THF-L-glutamate; 4-Amino-4-deoxychorismate; 4a-Hydroxytetrahydrobiopterin; 7-Cyano-7-carbaguanine; 7-Aminomethyl-7-carbaguanine; Molybdoenzyme molybdenum cofactor; Precursor Z; Tetrahydrosarcinapterin; Adenylated molybdopterin; Guanylyl molybdenum cofactor; 6-Carboxy-5,6,7,8-tetrahydropterin; 7-Carboxy-7-carbaguanine; L-threo-Tetrahydrobiopterin; 4-(beta-D-Ribofuranosyl)aniline 5'-phosphate; N-[(7,8-Dihydropterin-6-yl)methyl]-4-(beta-D-ribofuranosyl)aniline 5'-phosphate; 7,8-Dihydroneopterin 2'-phosphate; 7,8-Dihydroneopterin 2',3'-cyclic phosphate; 5,6,7,8-Tetrahydromonapterin; 7,8-Dihydromonapterin; 7,8-Dihydroxanthopterin; 7,8-Dihydromonapterin 3'-triphosphate; 4-(beta-D-Ribofuranosyl)phenol 5'-phosphate; (8S)-3',8-Cyclo-7,8-dihydroguanosine 5'-triphosphate; Cytidylyl molybdenum cofactor; Thio-molybdenum cofactor; 6-(1'-Hydroxy-2'-oxopropyl)-tetrahydropterin

Name of this pathway: Folate biosynthesis - Shigella dysenteriae 1617 (serotype 1)
KEGG pathway sdz00790
Class: Metabolism > Metabolism of cofactors and vitamins

Modules complete in this genome:
  Tetrahydrofolate biosynthesis, GTP => THF (M00126)
  Molybdenum cofactor biosynthesis, GTP => molybdenum cofactor (M00880)
  PreQ1 biosynthesis, GTP => 7-Aminomethyl-7-deazaguanine (M00988)

Related pathways:
  Purine metabolism; Benzoate degradation; Phenylalanine, tyrosine and tryptophan biosynthesis; One carbon pool by folate; Methane metabolism
